Methylamine degradation in Methylibium petroleiphilum PM1

Class: One-carbon metabolism. Proteins placed by automatic annotation (unreviewed entries).

Other members. Genes: Mpe_A2654 (A2SJ69), Mpe_A2655 (A2SJ70)
